Ether lipid biosynthesis in Pangasianodon hypophthalmus

Class: Glycerolipid metabolism. Proteins placed by automatic annotation (unreviewed entries).

Member: alkylglycerone-phosphate synthase (EC 2.5.1.26). Genes: PHYPO_G00206720 (A0A5N5PD35)
  a long chain fatty alcohol + a 1-acylglycerone 3-phosphate = a 1-O-alkylglycerone 3-phosphate + a long-chain fatty acid + H(+) [RHEA:36171]
  1-hexadecanoylglycerone 3-phosphate + a long-chain fatty acid = a 1-acylglycerone 3-phosphate + hexadecanoate [RHEA:40727]
  1-hexadecanoylglycerone 3-phosphate + hexadecan-1-ol = 1-O-hexadecylglycerone 3-phosphate + hexadecanoate + H(+) [RHEA:40659]
